Pathway: Viral life cycle - HIV-1 - Kluyvera cryocrescens
KEGG pathway kcy03250
Organism: Kluyvera cryocrescens (Prokaryotes > Bacteria > Enterobacteria > Kluyvera)
The steps and any description are KEGG's general ones. This genome's genes are matched to them by orthology.
Class: Genetic Information Processing > Information processing in viruses

## Genes
* ppiA (RIN60_01890): peptidylprolyl isomerase A [K03767; EC 5.2.1.8]
